Organism: Zoogloea dura. Proteins placed by automatic annotation (unreviewed entries).

Sub-pathway: glycolate from 2-phosphoglycolate
Step 1 of 1: phosphoglycolate phosphatase (EC 3.1.3.18). Genes: HHL15_14595 (A0A848G6U8)
  2-phosphoglycolate + H2O = glycolate + phosphate [RHEA:14369]

Pathway: glycolate biosynthesis (organic acid metabolism) in Zoogloea dura.
